A KEGG organism pathway
Organism: Numida meleagris (helmeted guineafowl) (Eukaryotes > Animals > Birds > Galliformes)
Derived from the reference map by orthology, which does not show that the pathway is active here.

[Reactions]
* UDP-alpha-D-galactose + Procollagen 5-hydroxy-L-lysine <=> UDP + 5-(D-Galactosyloxy)-L-lysine-procollagen (R03380, EC 2.4.1.50). Catalysed by collagen beta-1,O-galactosyltransferase: COLGALT1 (110391219), COLGALT2 (110402337).
* UDP-N-acetyl-D-galactosamine + [Protein]-L-serine <=> UDP + Tn antigen (R05907, EC 2.4.1.41). Catalysed by polypeptide N-acetylgalactosaminyltransferase: GALNT6 (110389200), 110392222, 110393302, GALNT12 (110393777), GALNT11 (110393790), GALNT15 (110393967), GALNT1 (110394901), GALNT14 (110395852), GALNT2 (110396107), GALNT7 (110398108), GALNTL6 (110398532), GALNT13 (110399815), GALNT5 (110400175), GALNT3 (110400418), GALNT18 (110400785), GALNT16 (110401458), GALNT10 (110405200), GALNT9 (110406445), GALNT17 (110407747).
* UDP-D-galactose + Tn antigen <=> UDP + Thomsen-Friedenreich antigen (R05908, EC 2.4.1.122). Catalysed by glycoprotein-N-acetylgalactosamine 3-beta-galactosyltransferase: C1GALT1 (110394018); C1GALT1-specific chaperone 1: C1GALT1C1 (110403151).
* Dolichyl phosphate D-mannose + [Protein]-L-serine <=> Dolichyl phosphate + G13027 (R07620, EC 2.4.1.109). Catalysed by dolichyl-phosphate-mannose-protein mannosyltransferase: POMT2 (110401667), POMT1 (110407051).
* UDP-D-xylose + G13051 <=> UDP + G03532 (R09290, EC 2.4.2.42). Catalysed by UDP-D-xylose:beta-D-glucoside alpha-1,3-D-xylosyltransferase: GXYLT1 (110392677), GXYLT2 (110404829).
* GDP-L-fucose + [Protein]-L-serine <=> GDP + G13052 (R09295, EC 2.4.1.221). Catalysed by peptide-O-fucosyltransferase: POFUT2 (110399321), POFUT1 (110408001).
* UDP-N-acetyl-D-glucosamine + G13052 <=> UDP + G13053 (R09296, EC 2.4.1.222). Catalysed by fringe: MFNG (110393122), LFNG (110405902).
* CMP-N-acetylneuraminate + G13054 <=> CMP + G05914 (R09297, EC 2.4.3.6). Catalysed by N-acetyllactosaminide alpha-2,3-sialyltransferase (sialyltransferase 6): ST3GAL3 (110402236).
* CMP-N-acetylneuraminate + G13054 <=> CMP + G10982 (R09298, EC 2.4.3.1). Catalysed by beta-galactoside alpha-2,6-sialyltransferase (sialyltransferase 1): ST6GAL1 (110397396); beta-galactoside alpha-2,6-sialyltransferase (sialyltransferase 2): ST6GAL2 (110406996).
* UDP-D-galactose + G13053 <=> UDP + G13054 (R09299, EC 2.4.1.-). Catalysed by beta-1,4-galactosyltransferase 1: B4GALT1 (110389893); beta-1,4-galactosyltransferase 2: B4GALT2 (110402248); beta-1,4-galactosyltransferase 3: 110390460, 110399414.
* UDP-N-acetyl-D-glucosamine + [Protein]-L-serine <=> UDP + G12573 (R09304, EC 2.4.1.255). Catalysed by protein O-GlcNAc transferase: OGT (110403357); EGF domain-specific O-GlcNAc transferase: EOGT (110404631).
* UDP-D-glucose + [Protein]-L-serine <=> UDP + G13051 (R09315, EC 2.4.1.376). Catalysed by EGF-domain serine glucosyl/xylosyltransferase: POGLUT1 (110401460).
* UDP-D-glucose + G13052 <=> UDP + G10981 (R09316, EC 2.4.1.-). Catalysed by UDP-glucose:O-linked fucose beta-1,3-glucosyltransferase: B3GLCT (110388752).
* UDP-D-xylose + G03532 <=> UDP + G10913 (R12637, EC 2.4.2.62). Catalysed by xylosyl alpha-1,3-xylosyltransferase: XXYLT1 (110398006).

[Other genes on the map]
* POFUT3 (110390073): alpha-(1,3)-fucosyltransferase 10 isoform X1 [K09669; EC 2.4.1.221]
* POFUT4 (110400036): alpha-(1,3)-fucosyltransferase 11 [K11257; EC 2.4.1.221]

Name of this pathway: Other types of O-glycan biosynthesis - Numida meleagris (helmeted guineafowl)
KEGG pathway nmel00514
Class: Metabolism > Glycan biosynthesis and metabolism
